Membrane Metabolism in Pseudooceanicola nanhaiensis DSM 18065
Subsystem of EMBL GEMs Pseudooceanicola nanhaiensis DSM 18065, a genome-scale metabolic model of Pseudooceanicola nanhaiensis DSM 18065. It holds 11 reactions and 1 gene.
The model file names no subsystems; reactions are grouped by the subsystem or pathway that their identifiers have in BiGG, VMH, KEGG or MetaCyc, so a group may be only a fragment of its pathway.

reaction | equation | compartment | EC | gene rule | PMID
FASm220 | 3 H+ + (S)-Methylmalonyl-CoA + 2 NADPH + Arachidic acid → CO2 + CoA + H2O + 2 NADP+ + Methyl behenic acid | cytosol | - | Q344_RS0113075 | -
FASm240 | 3 H+ + (S)-Methylmalonyl-CoA + 2 NADPH + Methyl behenic acid → CO2 + CoA + H2O + 2 NADP+ + Dimethyl lignoceric acid | cytosol | - | Q344_RS0113075 | -
FASm260 | 3 H+ + (S)-Methylmalonyl-CoA + 2 NADPH + Dimethyl lignoceric acid → CO2 + CoA + H2O + 2 NADP+ + Tri-methyl hexacosanoate | cytosol | - | Q344_RS0113075 | -
FASm280 | 3 H+ + (S)-Methylmalonyl-CoA + 2 NADPH + Tri-methyl hexacosanoate → CO2 + CoA + H2O + 2 NADP+ + Tetra-methyl octacosanoate | cytosol | - | Q344_RS0113075 | -
PDIMAS | 2 H+ + 2 Tetra-methyl octacosanoate + Phthiocerol A → 2 H2O + Phthiocerol dimycocerosate A (Mtb) | cytosol | - | - | -
GGLUCT2 | 5 L Glutamyl L alanine → L-Alanine + 5-Oxoproline | cytosol | - | - | -
ARACHTA | Acyl carrier protein + Arachidyl coenzyme A ⇌ CoA + Eicosanoyl-ACP (n-C20:0) | cytosol | - | - | -
PREPTHS | 14 H+ + 2 Malonyl-CoA + 2 (S)-Methylmalonyl-CoA + 10 NADPH + Eicosanoyl-ACP (n-C20:0) → 2 CO2 + 4 CoA + 5 H2O + 10 NADP+ + Phthiocerol precursor bound ACP | cytosol | - | - | -
PREPHACPH | H2O + Phthiocerol precursor bound ACP → Acyl carrier protein + H+ + Phthiocerol precursor | cytosol | - | - | -
PHTHDLS | H+ + Phthiocerol precursor → CO2 + Phthiodolone | cytosol | - | - | -
PHTHS | S-Adenosyl-L-methionine + NADPH + Phthiodolone → S-Adenosyl-L-homocysteine + NADP+ + Phthiocerol A | cytosol | - | - | -